Redox homeostasis > thiol-based redox regulation > thioredoxin reductase activities > ferredoxin-dependent thioredoxin reductase (FTR) complex > subunit alpha
Phyllostachys edulis, MapMan bin assignment (PLAZA 5.0)

Identifier: 10.4.1.2.1
Parent bin: Redox homeostasis > thiol-based redox regulation > thioredoxin reductase activities > ferredoxin-dependent thioredoxin reductase (FTR) complex

Genes assigned to this bin (4):
PH02Gene02094, PH02Gene09770, PH02Gene16921, PH02Gene40749
